Exchange and demand reactions in Candidatus Pelagibacter sp. IMCC9063
Subsystem of KBase model GCF_000195085.1, a genome-scale metabolic model of Candidatus Pelagibacter sp. IMCC9063. It holds 32 reactions.

Boundary reactions, extracellular space, leaves the system: CO2; Succinate; Fumarate; BET; L-Lysine; L-Aspartate; L-Isoleucine; HYXN; L-Leucine; L-Glutamine; L-Valine; BIOT; L-Glutamate; L-Proline.
Boundary reactions, extracellular space, both ways: Co2+; Zn2+; Mg; Cl-; Mn2+; fe3; D-Glucose; NH3; Na+; Phosphate; Ca2+; K+; O2; H+; H2O; Sulfate; Cu2+.
Boundary reactions, cytosol, leaves the system: Biomass.